Biotin metabolism - Pandoraea commovens
KEGG pathway pcom00780
Organism: Pandoraea commovens (Prokaryotes > Bacteria > Betaproteobacteria > Pandoraea)
Derived from the reference map by orthology, which does not show that the pathway is active here.
Class: Metabolism > Metabolism of cofactors and vitamins

## Biotin biosynthesis, pimeloyl-ACP/CoA => biotin (module M00123, complete in this genome)
(1) Pimeloyl-[acyl-carrier protein] => 8-Amino-7-oxononanoate. Pimeloyl-[acyl-carrier protein] + L-Alanine <=> 8-Amino-7-oxononanoate + Acyl-carrier protein + CO2 (R10124, EC 2.3.1.47). Catalysed by 8-amino-7-oxononanoate synthase: bioF (NTU39_02440).
(2) New starting compound: Pimeloyl-CoA => 8-Amino-7-oxononanoate. Pimeloyl-CoA + L-Alanine <=> 8-Amino-7-oxononanoate + CoA + CO2 (R03210, EC 2.3.1.47). Catalysed by 8-amino-7-oxononanoate synthase: bioF.
(3) 8-Amino-7-oxononanoate => 7,8-Diaminononanoate. S-Adenosyl-L-methionine + 8-Amino-7-oxononanoate <=> S-Adenosyl-4-methylthio-2-oxobutanoate + 7,8-Diaminononanoate (R03231, EC 2.6.1.62). Catalysed by adenosylmethionine---8-amino-7-oxononanoate aminotransferase: bioA (NTU39_02445).
(4) 7,8-Diaminononanoate => Dethiobiotin. ATP + 7,8-Diaminononanoate + CO2 <=> ADP + Orthophosphate + Dethiobiotin (R03182, EC 6.3.3.3). Catalysed by dethiobiotin synthetase: bioD (NTU39_02435).
(5) Dethiobiotin => Biotin. Dethiobiotin + Sulfur donor + 2 S-Adenosyl-L-methionine + 2 e- + 2 H+ <=> Biotin + 2 L-Methionine + 2 5'-Deoxyadenosine (R01078, EC 2.8.1.6). Catalysed by biotin synthase: bioB (NTU39_02430).

## Pimeloyl-ACP biosynthesis, BioC-BioH pathway, malonyl-ACP => pimeloyl-ACP (module M00572, partly present)
(1) Malonyl-[acyl-carrier protein] => Malonyl-[acp] methyl ester. S-Adenosyl-L-methionine + Malonyl-[acyl-carrier protein] <=> S-Adenosyl-L-homocysteine + Malonyl-[acp] methyl ester (R09543, EC 2.1.1.197). Catalysed by malonyl-CoA O-methyltransferase: NTU39_03005.
(2) Malonyl-[acp] methyl ester => 3-Ketoglutaryl-[acp] methyl ester. Malonyl-[acp] methyl ester + Malonyl-[acyl-carrier protein] <=> 3-Ketoglutaryl-[acp] methyl ester + CO2 + Acyl-carrier protein (R10115, EC 2.3.1.179). Catalysed by 3-oxoacyl-[acyl-carrier-protein] synthase II: fabF (NTU39_22325).
(3) 3-Ketoglutaryl-[acp] methyl ester => 3-Hydroxyglutaryl-[acp] methyl ester. 3-Ketoglutaryl-[acp] methyl ester + NADPH + H+ <=> 3-Hydroxyglutaryl-[acp] methyl ester + NADP+ (R10116, EC 1.1.1.100). Catalysed by 3-oxoacyl-[acyl-carrier protein] reductase: NTU39_07555, NTU39_11470, NTU39_13820, NTU39_13940, NTU39_15500, NTU39_17385, NTU39_19145, NTU39_20495, NTU39_21115, fabG (NTU39_22335).
(4) 3-Hydroxyglutaryl-[acp] methyl ester => Enoylglutaryl-[acp] methyl ester. 3-Hydroxyglutaryl-[acp] methyl ester <=> Enoylglutaryl-[acp] methyl ester + H2O (R10117, EC 4.2.1.59). Catalysed by 3-hydroxyacyl-[acyl-carrier-protein] dehydratase: fabZ (NTU39_12185).
(5) Enoylglutaryl-[acp] methyl ester => Glutaryl-[acp] methyl ester. Reaction R10118. No gene is listed for this step.
(6) Glutaryl-[acp] methyl ester => 3-Ketopimeloyl-[acp] methyl ester. Glutaryl-[acp] methyl ester + Malonyl-[acyl-carrier protein] <=> 3-Ketopimeloyl-[acp] methyl ester + CO2 + Acyl-carrier protein (R10119, EC 2.3.1.179). Catalysed by 3-oxoacyl-[acyl-carrier-protein] synthase II: fabF.
(7) 3-Ketopimeloyl-[acp] methyl ester => 3-Hydroxypimeloyl-[acp] methyl ester. 3-Ketopimeloyl-[acp] methyl ester + NADPH + H+ <=> 3-Hydroxypimeloyl-[acp] methyl ester + NADP+ (R10120, EC 1.1.1.100). Catalysed by 3-oxoacyl-[acyl-carrier protein] reductase: NTU39_07555, NTU39_11470, NTU39_13820, NTU39_13940, NTU39_15500, NTU39_17385, NTU39_19145, NTU39_20495, NTU39_21115, fabG.
(8) 3-Hydroxypimeloyl-[acp] methyl ester => Enoylpimeloyl-[acp] methyl ester. 3-Hydroxypimeloyl-[acp] methyl ester <=> Enoylpimeloyl-[acp] methyl ester + H2O (R10121, EC 4.2.1.59). Catalysed by 3-hydroxyacyl-[acyl-carrier-protein] dehydratase: fabZ.
(9) Enoylpimeloyl-[acp] methyl ester => Pimeloyl-[acyl-carrier protein] methyl ester. Reaction R10122. No gene is listed for this step.
(10) Pimeloyl-[acyl-carrier protein] methyl ester => Pimeloyl-[acyl-carrier protein]. Reaction R09725. No gene is listed for this step.

## Further reactions
* 8-Amino-7-(carboxyamino)nonanoate => Dethiobiotin. 8-Amino-7-(carboxyamino)nonanoate + ATP <=> Dethiobiotin + ADP + Orthophosphate (R12934, EC 6.3.3.3). Catalysed by dethiobiotin synthetase: bioD.
* Biotin => Biotinyl-5'-AMP. ATP + Biotin <=> Diphosphate + Biotinyl-5'-AMP (R01074, EC 6.3.4.15). Catalysed by BirA family transcriptional regulator, biotin operon repressor / biotin---[acetyl-CoA-carboxylase] ligase: NTU39_02660.
* Biotinyl-5'-AMP => Holo-[carboxylase]. Biotinyl-5'-AMP + Apo-[carboxylase] <=> AMP + Holo-[carboxylase] (R05145, EC 6.3.4.15). Catalysed by BirA family transcriptional regulator, biotin operon repressor / biotin---[acetyl-CoA-carboxylase] ligase: NTU39_02660.

## Modules complete in this genome
* Biotin biosynthesis, pimeloyl-ACP/CoA => biotin (M00123)
